Organism: Marchantia polymorpha
Source: MapMan bin assignment (MapMan store resource 538)

Genes assigned to this bin (3):
- mapoly0061s0037
- mapoly0285s0003
- mapoly0058s0077

MapMan bin: Protein biosynthesis > organelle machinery > peptide deformylation > formylmethionine deformylase (PDF)
Identifier: 17.6.6.1
Parent bin: Protein biosynthesis > organelle machinery > peptide deformylation
